L-kynurenine degradation in Sparus aurata

Class: Amino-acid degradation. Proteins placed by automatic annotation (unreviewed entries).

Sub-pathway: L-alanine and anthranilate from L-kynurenine
Step 1 of 1: kynureninase (EC 3.7.1.3). Genes: KYNU (A0A671YUM8)
  L-kynurenine + H2O = anthranilate + L-alanine + H(+) [RHEA:16813]
  3-hydroxy-L-kynurenine + H2O = 3-hydroxyanthranilate + L-alanine + H(+) [RHEA:25143]
Step 1 of 1: kynureninase (EC 3.7.1.3). Genes: KYNU (A0A671YUM0)
  3-hydroxy-L-kynurenine + H2O = 3-hydroxyanthranilate + L-alanine + H(+) [RHEA:25143]
  L-kynurenine + H2O = anthranilate + L-alanine + H(+) [RHEA:16813]

Sub-pathway: kynurenate from L-kynurenine
Step 1 of 2: kynurenine--oxoglutarate transaminase (EC 2.6.1.7); cysteine-S-conjugate beta-lyase (EC 4.4.1.13); kynurenine--glyoxylate transaminase (EC 2.6.1.63). Genes: kyat3 (A0A671V1K0)
  L-kynurenine + 2-oxoglutarate = kynurenate + L-glutamate + H2O [RHEA:65560]
  an S-substituted L-cysteine + H2O = a thiol + pyruvate + NH4(+) [RHEA:18121]
  L-kynurenine + glyoxylate = kynurenate + glycine + H2O [RHEA:65896]
  3-hydroxy-L-kynurenine + glyoxylate = xanthurenate + glycine + H2O [RHEA:65900]
